Protein homeostasis > ubiquitin-proteasome system > ubiquitin-fold protein conjugation > ubiquitin conjugation (ubiquitylation) > ubiquitin-ligase E3 activities > HECT-type E3 ligase activities
Vaccinium macrocarpon, MapMan bin assignment (PLAZA 5.0)

Identifier: 19.2.2.1.4.1
Parent bin: Protein homeostasis > ubiquitin-proteasome system > ubiquitin-fold protein conjugation > ubiquitin conjugation (ubiquitylation) > ubiquitin-ligase E3 activities
Child terms with annotated genes: Protein homeostasis > ubiquitin-proteasome system > ubiquitin-fold protein conjugation > ubiquitin conjugation (ubiquitylation) > ubiquitin-ligase E3 activities > HECT-type E3 ligase activities > monomeric E3 ubiquitin ligase (HECT) (8)

Protein homeostasis > ubiquitin-proteasome system > ubiquitin-fold protein conjugation > ubiquitin conjugation (ubiquitylation) > ubiquitin-ligase E3 activities > HECT-type E3 ligase activities > monomeric E3 ubiquitin ligase (HECT) (8):
- vmacro03639
- vmacro04636
- vmacro07348
- vmacro08696
- vmacro09645
- vmacro15763
- vmacro17354
- vmacro23370
